# Gorai.008G115200 targets (part 6 of 7)

Organism: Gossypium raimondii
Source: PlantRegMap
Method: promoter scan with the factor's binding motif, no further support

Genes with the motif in their promoter, continued:
Gorai.002G144200 Gorai.012G042100 Gorai.005G226100 Gorai.007G041100 Gorai.002G041600 Gorai.012G040700 Gorai.010G122300 Gorai.006G179600 Gorai.005G045200 Gorai.007G033900 Gorai.013G247800 Gorai.006G210900 Gorai.007G196800 Gorai.004G226400 Gorai.007G228900 Gorai.005G173300 Gorai.003G127100 Gorai.008G079000 Gorai.001G185500 Gorai.013G055300 Gorai.007G250900 Gorai.007G111800 Gorai.001G255300 Gorai.013G269700 Gorai.009G219600
Gorai.007G109200 Gorai.012G109300 Gorai.005G259700 Gorai.011G168200 Gorai.013G041800 Gorai.011G277500 Gorai.005G115300 Gorai.008G132000 Gorai.009G407400 Gorai.011G294300 Gorai.011G127600 Gorai.007G161500 Gorai.007G078200 Gorai.009G120500 Gorai.003G043100 Gorai.007G011000 Gorai.003G178700 Gorai.012G116200 Gorai.008G164600 Gorai.009G303700 Gorai.009G036800 Gorai.011G010000 Gorai.007G153000 Gorai.001G254700 Gorai.011G169000
Gorai.006G136200 Gorai.013G219900 Gorai.012G184900 Gorai.011G136100 Gorai.010G078900 Gorai.002G201200 Gorai.011G107200 Gorai.001G182400 Gorai.012G087700 Gorai.011G146800 Gorai.009G395400 Gorai.013G195900 Gorai.004G227500 Gorai.006G159400 Gorai.007G157300 Gorai.006G214300 Gorai.004G240800 Gorai.005G196200 Gorai.009G064000 Gorai.001G031500 Gorai.006G119600 Gorai.006G110800 Gorai.007G287900 Gorai.006G149500 Gorai.005G265300
Gorai.012G010300 Gorai.009G017200 Gorai.009G414200 Gorai.004G015900 Gorai.011G287300 Gorai.002G243700 Gorai.003G050100 Gorai.007G340800 Gorai.013G194800 Gorai.009G350800 Gorai.009G423200 Gorai.005G266100 Gorai.009G266100 Gorai.009G269000 Gorai.008G054400 Gorai.002G242400 Gorai.006G087100 Gorai.009G442400 Gorai.001G123400 Gorai.008G056300 Gorai.010G007000 Gorai.003G167700 Gorai.013G239700 Gorai.003G001900 Gorai.001G171400
Gorai.003G034100 Gorai.009G105200 Gorai.009G043900 Gorai.009G437700 Gorai.009G274000 Gorai.012G124300 Gorai.010G185300 Gorai.007G013100 Gorai.013G231100 Gorai.009G162200 Gorai.011G292100 Gorai.005G269700 Gorai.004G162700 Gorai.002G048400 Gorai.013G086000 Gorai.004G026700 Gorai.011G132300 Gorai.001G224200 Gorai.006G217100 Gorai.005G036900 Gorai.008G117500 Gorai.002G050400 Gorai.012G045100 Gorai.004G178300 Gorai.008G145800
Gorai.008G122700 Gorai.005G141200 Gorai.003G090300 Gorai.006G200500 Gorai.008G067400 Gorai.010G191300 Gorai.011G011900 Gorai.013G185800 Gorai.009G170000 Gorai.013G213600 Gorai.013G073300 Gorai.003G051100 Gorai.006G166400 Gorai.002G058600 Gorai.004G011200 Gorai.008G175100 Gorai.006G141800 Gorai.004G014600 Gorai.003G003100 Gorai.002G116900 Gorai.011G184000 Gorai.002G189400 Gorai.002G173100 Gorai.008G122100 Gorai.010G089200
Gorai.009G090500 Gorai.005G176200 Gorai.005G062100 Gorai.010G068800 Gorai.002G028700 Gorai.013G205800 Gorai.011G068800 Gorai.013G217400 Gorai.002G099100 Gorai.007G240700 Gorai.010G064200 Gorai.013G107300 Gorai.013G238100 Gorai.002G058700 Gorai.012G176000 Gorai.011G001500 Gorai.003G154300 Gorai.011G139700 Gorai.002G175500 Gorai.003G181200 Gorai.006G263600 Gorai.009G120200 Gorai.002G144400 Gorai.013G189000 Gorai.005G053900
Gorai.008G105100 Gorai.005G169300 Gorai.006G209000 Gorai.005G171400 Gorai.003G051300 Gorai.013G191600 Gorai.004G208300 Gorai.007G105300 Gorai.009G096300 Gorai.009G183700 Gorai.010G049800 Gorai.011G089000 Gorai.012G107000 Gorai.009G240400 Gorai.010G091500 Gorai.009G258600 Gorai.005G218300 Gorai.008G098900 Gorai.009G414600 Gorai.005G235000 Gorai.003G150000 Gorai.010G154600 Gorai.013G134000 Gorai.006G216600 Gorai.006G037000
Gorai.008G029600 Gorai.007G265800 Gorai.001G117800 Gorai.008G268700 Gorai.012G149200 Gorai.007G195100 Gorai.004G041300 Gorai.007G302400 Gorai.001G210900 Gorai.005G109100 Gorai.004G258100 Gorai.005G045100 Gorai.008G136900 Gorai.005G125400 Gorai.007G353800 Gorai.004G080600 Gorai.010G154300 Gorai.001G049600 Gorai.006G040800 Gorai.012G140400 Gorai.008G277700 Gorai.007G337400 Gorai.N000100 Gorai.010G140600 Gorai.008G024800
Gorai.007G273700 Gorai.007G229000 Gorai.009G028500 Gorai.001G245600 Gorai.009G450100 Gorai.012G002300 Gorai.009G266300 Gorai.006G217200 Gorai.005G058000 Gorai.009G091600 Gorai.008G264100 Gorai.005G249100 Gorai.009G351200 Gorai.002G107700 Gorai.012G010700 Gorai.002G187900 Gorai.009G150500 Gorai.009G384300 Gorai.012G085800 Gorai.002G185900 Gorai.012G031900 Gorai.005G075700 Gorai.008G284800 Gorai.010G177300 Gorai.005G258800
Gorai.010G099700 Gorai.003G079800 Gorai.013G263300 Gorai.001G218500 Gorai.010G078600 Gorai.012G035700 Gorai.007G101500 Gorai.005G190600 Gorai.004G090200 Gorai.006G039800 Gorai.011G157700 Gorai.012G133100 Gorai.011G077300 Gorai.006G118700 Gorai.003G162500 Gorai.008G224400 Gorai.006G248400 Gorai.004G161600 Gorai.011G162200 Gorai.003G048900 Gorai.009G105100 Gorai.003G031300 Gorai.001G047100 Gorai.008G193500 Gorai.012G153700
Gorai.005G170600 Gorai.001G120100 Gorai.002G258100 Gorai.004G210000 Gorai.011G230400 Gorai.011G075100 Gorai.008G201800 Gorai.008G159000 Gorai.008G208100 Gorai.010G232900 Gorai.006G092600 Gorai.013G204300 Gorai.011G028800 Gorai.009G170500 Gorai.001G035300 Gorai.004G033700 Gorai.001G020200 Gorai.001G063000 Gorai.010G254100 Gorai.009G400500 Gorai.009G450000 Gorai.008G102600 Gorai.004G195200 Gorai.011G098100 Gorai.012G163000
Gorai.005G201900 Gorai.005G210100 Gorai.001G135400 Gorai.008G254500 Gorai.002G060600 Gorai.012G023800 Gorai.005G124600 Gorai.003G148300 Gorai.008G143400 Gorai.004G256900 Gorai.007G287100 Gorai.004G117500 Gorai.007G133200 Gorai.010G217900 Gorai.005G222800 Gorai.010G248500 Gorai.011G129600 Gorai.008G147900 Gorai.009G048400 Gorai.007G171400 Gorai.011G177200 Gorai.011G233600 Gorai.009G406500 Gorai.005G077800 Gorai.005G228400
Gorai.008G008900 Gorai.010G147700 Gorai.008G106600 Gorai.009G206000 Gorai.013G114300 Gorai.010G123500 Gorai.009G007800 Gorai.003G029200 Gorai.002G191100 Gorai.001G030600 Gorai.011G035000 Gorai.007G338500 Gorai.005G174300 Gorai.001G203300 Gorai.008G006500 Gorai.009G006000 Gorai.003G051400 Gorai.005G169000 Gorai.012G145700 Gorai.009G282600 Gorai.013G002600 Gorai.013G073100 Gorai.011G198800 Gorai.003G097500 Gorai.002G013600
Gorai.013G189500 Gorai.011G037700 Gorai.007G043000 Gorai.006G077500 Gorai.009G303400 Gorai.010G127800 Gorai.011G060600 Gorai.008G193300 Gorai.003G090900 Gorai.009G327000 Gorai.001G235300 Gorai.013G068000 Gorai.005G177600 Gorai.011G127500 Gorai.004G011400 Gorai.003G063500 Gorai.007G098900 Gorai.012G063200 Gorai.001G107400 Gorai.013G271900 Gorai.005G168100 Gorai.012G068000 Gorai.012G112100 Gorai.002G162300 Gorai.007G162100
Gorai.013G155200 Gorai.004G051400 Gorai.009G058800 Gorai.009G329800 Gorai.005G103200 Gorai.009G152500 Gorai.007G198600 Gorai.006G092200 Gorai.013G001300 Gorai.008G234700 Gorai.001G244300 Gorai.013G256700 Gorai.005G239600 Gorai.008G146800 Gorai.003G078000 Gorai.002G264600 Gorai.012G175700 Gorai.008G235400 Gorai.006G239000 Gorai.007G231900 Gorai.013G249100 Gorai.009G052600 Gorai.011G094700 Gorai.011G060400 Gorai.004G282200
Gorai.011G034400 Gorai.013G059800 Gorai.004G048000 Gorai.002G105800 Gorai.008G247100 Gorai.012G137000 Gorai.002G210900 Gorai.009G213500 Gorai.002G043300 Gorai.011G117300 Gorai.002G016900 Gorai.001G155800 Gorai.002G002800 Gorai.001G121800 Gorai.005G003600 Gorai.008G285000 Gorai.004G108100 Gorai.002G227300 Gorai.006G204300 Gorai.004G117300 Gorai.004G250700 Gorai.001G174300 Gorai.010G172500 Gorai.004G114200 Gorai.008G172100
Gorai.009G102700 Gorai.011G153500 Gorai.001G031600 Gorai.009G015300 Gorai.013G128900 Gorai.004G185800 Gorai.008G057900 Gorai.012G105300 Gorai.009G031800 Gorai.011G038600 Gorai.011G277100 Gorai.003G119600 Gorai.009G043300 Gorai.005G217500 Gorai.010G180900 Gorai.004G061100 Gorai.008G133000 Gorai.002G122900 Gorai.001G184300 Gorai.004G003300 Gorai.012G092100 Gorai.006G172400 Gorai.007G248000 Gorai.002G006500 Gorai.009G111800
Gorai.011G116400 Gorai.007G315300 Gorai.008G131200 Gorai.005G247100 Gorai.012G062900 Gorai.007G168300 Gorai.001G080900 Gorai.007G130500 Gorai.010G138900 Gorai.008G018000 Gorai.005G095900 Gorai.009G322300 Gorai.007G337500 Gorai.009G444400 Gorai.002G136100 Gorai.006G040600 Gorai.004G022400 Gorai.004G142800 Gorai.011G134100 Gorai.001G075700 Gorai.001G088500 Gorai.007G018800 Gorai.011G047200 Gorai.002G212500 Gorai.007G083800
Gorai.007G291500 Gorai.006G154500 Gorai.008G029200 Gorai.010G132300 Gorai.007G282200 Gorai.002G072400 Gorai.007G015000 Gorai.001G079000 Gorai.011G282000 Gorai.011G092700 Gorai.008G186900 Gorai.007G069900 Gorai.013G090600 Gorai.006G253300 Gorai.012G171600 Gorai.004G098100 Gorai.005G064600 Gorai.010G091400 Gorai.013G208000 Gorai.010G148600 Gorai.008G207900 Gorai.007G161300 Gorai.003G003000 Gorai.009G093100 Gorai.009G344800
Gorai.008G221800 Gorai.010G017100 Gorai.003G080000 Gorai.004G029900 Gorai.005G166900 Gorai.013G027800 Gorai.013G235900 Gorai.013G186300 Gorai.010G060800 Gorai.011G066900 Gorai.009G053400 Gorai.008G130400 Gorai.011G084900 Gorai.005G028400 Gorai.002G001400 Gorai.009G074800 Gorai.007G336600 Gorai.013G216000 Gorai.010G250300 Gorai.007G059800 Gorai.008G296200 Gorai.003G021800 Gorai.009G015200 Gorai.011G140400 Gorai.002G113100
Gorai.006G206600 Gorai.006G237700 Gorai.002G105600 Gorai.003G170900 Gorai.003G119500 Gorai.009G286500 Gorai.011G126900 Gorai.008G038100 Gorai.001G179300 Gorai.011G203900 Gorai.001G055600 Gorai.011G254100 Gorai.001G115300 Gorai.009G069900 Gorai.007G379200 Gorai.007G164200 Gorai.002G038500 Gorai.004G161800 Gorai.006G097600 Gorai.010G080900 Gorai.013G101700 Gorai.010G015500 Gorai.008G246700 Gorai.002G143100 Gorai.010G056300
Gorai.010G128200 Gorai.009G356100 Gorai.005G033300 Gorai.009G096000 Gorai.011G115100 Gorai.006G036700 Gorai.008G036300 Gorai.010G152900 Gorai.011G289400 Gorai.006G127100 Gorai.007G284200 Gorai.003G016700 Gorai.004G274600 Gorai.002G006700 Gorai.007G365300 Gorai.010G097800 Gorai.002G129600 Gorai.012G000400 Gorai.012G017300 Gorai.007G236600 Gorai.006G102600 Gorai.001G176500 Gorai.007G102000 Gorai.002G031500 Gorai.002G024400
Gorai.009G246300 Gorai.007G209000 Gorai.007G255500 Gorai.004G270800 Gorai.007G317500 Gorai.004G207000 Gorai.012G182400 Gorai.002G253500 Gorai.008G293800 Gorai.002G163100 Gorai.008G172600 Gorai.004G253500 Gorai.012G064300 Gorai.008G045500 Gorai.012G089800 Gorai.006G224100 Gorai.009G406000 Gorai.007G094800 Gorai.013G233600 Gorai.005G066400 Gorai.005G238400 Gorai.007G069800 Gorai.011G059200 Gorai.005G060100 Gorai.010G199300
Gorai.011G093100 Gorai.009G063400 Gorai.009G283300 Gorai.002G136700 Gorai.007G327600 Gorai.005G069500 Gorai.010G128000 Gorai.013G138000 Gorai.002G224900 Gorai.004G252000 Gorai.007G200900 Gorai.007G319500 Gorai.008G033500 Gorai.011G121800 Gorai.008G247800 Gorai.010G206300 Gorai.005G258200 Gorai.002G163300 Gorai.010G096200 Gorai.006G106900 Gorai.006G124300 Gorai.007G056700 Gorai.013G098600 Gorai.N011200 Gorai.010G185000
Gorai.010G009300 Gorai.006G083000 Gorai.013G209600 Gorai.006G003400 Gorai.010G088600 Gorai.009G242800 Gorai.005G117300 Gorai.005G259100 Gorai.007G135700 Gorai.012G056600 Gorai.010G229700 Gorai.008G229800 Gorai.011G023000 Gorai.009G274400 Gorai.007G147700 Gorai.010G074300 Gorai.002G172700 Gorai.001G076700 Gorai.013G190600 Gorai.003G165300 Gorai.006G054800 Gorai.008G222900 Gorai.011G269400 Gorai.N006100 Gorai.013G043600
Gorai.006G264300 Gorai.013G179500 Gorai.002G236200 Gorai.002G260500 Gorai.009G211700 Gorai.003G036800 Gorai.006G252000 Gorai.004G234600 Gorai.011G128200 Gorai.009G282300 Gorai.001G087000 Gorai.009G022200 Gorai.010G232300 Gorai.005G080500 Gorai.005G093300 Gorai.009G177600 Gorai.003G144000 Gorai.007G365400 Gorai.007G258300 Gorai.013G108100 Gorai.009G106700 Gorai.010G115600 Gorai.009G085300 Gorai.006G126300 Gorai.007G047300
Gorai.004G268500 Gorai.006G146900 Gorai.012G177800 Gorai.011G038200 Gorai.010G249800 Gorai.005G223600 Gorai.004G250000 Gorai.003G123500 Gorai.009G004600 Gorai.004G214500 Gorai.009G031400 Gorai.001G052500 Gorai.013G184800 Gorai.008G182300 Gorai.005G168200 Gorai.001G089200 Gorai.004G073800 Gorai.003G114200 Gorai.007G248600 Gorai.011G251800 Gorai.009G187600 Gorai.004G272100 Gorai.003G033800 Gorai.010G216100 Gorai.008G071200
Gorai.007G113700 Gorai.010G166900 Gorai.012G133800 Gorai.013G226600 Gorai.004G196800 Gorai.N001000 Gorai.001G077300 Gorai.007G006800 Gorai.011G265000 Gorai.004G228700 Gorai.002G179400 Gorai.009G141600 Gorai.006G146600 Gorai.009G409800 Gorai.012G051600 Gorai.013G215000 Gorai.004G073100 Gorai.N003300 Gorai.010G166300 Gorai.005G187900 Gorai.007G079300 Gorai.008G132700 Gorai.009G271500 Gorai.003G136600 Gorai.002G248800
Gorai.011G160800 Gorai.009G161700 Gorai.001G112500 Gorai.009G197800 Gorai.005G002100 Gorai.008G119900 Gorai.005G026600 Gorai.007G219500 Gorai.003G110300 Gorai.001G056500 Gorai.001G045000 Gorai.011G034500 Gorai.007G208500 Gorai.009G030600 Gorai.002G040000 Gorai.002G000200 Gorai.011G092500 Gorai.007G377000 Gorai.008G230500 Gorai.011G070100 Gorai.009G373300 Gorai.009G311500 Gorai.003G136800 Gorai.013G102100 Gorai.007G044600
Gorai.008G180600 Gorai.007G052800 Gorai.005G190400 Gorai.005G192100 Gorai.004G272900 Gorai.006G255400 Gorai.011G135400 Gorai.007G114300 Gorai.008G077300 Gorai.011G184200 Gorai.006G239500 Gorai.007G055600 Gorai.008G223800 Gorai.009G374800 Gorai.002G220800 Gorai.001G016100 Gorai.011G257300 Gorai.005G040700 Gorai.001G101600 Gorai.009G233100 Gorai.013G151500 Gorai.011G272700 Gorai.006G021900 Gorai.009G294100 Gorai.010G219200
Gorai.005G038100 Gorai.009G095700 Gorai.005G116100 Gorai.006G193400 Gorai.007G034900 Gorai.002G088200 Gorai.006G066000 Gorai.012G163100 Gorai.006G217400 Gorai.005G046500 Gorai.013G192000 Gorai.002G018900 Gorai.010G167900 Gorai.010G082000 Gorai.003G123000 Gorai.008G068100 Gorai.005G026500 Gorai.006G160400 Gorai.004G223400 Gorai.005G206600 Gorai.009G245900 Gorai.009G197900 Gorai.013G081500 Gorai.013G001700 Gorai.005G057000
Gorai.003G066800 Gorai.001G253400 Gorai.011G072200 Gorai.009G189000 Gorai.006G007700 Gorai.012G029700 Gorai.004G006800 Gorai.008G169000 Gorai.013G189100 Gorai.007G215900 Gorai.006G167700 Gorai.007G033100 Gorai.009G408600 Gorai.011G092300 Gorai.006G030800 Gorai.007G242000 Gorai.009G209900 Gorai.009G210200 Gorai.007G359600 Gorai.011G240700 Gorai.009G389100 Gorai.004G111200 Gorai.002G085200 Gorai.002G183700 Gorai.009G142800
Gorai.003G106100 Gorai.008G116700 Gorai.012G034100 Gorai.008G189100 Gorai.010G112700 Gorai.011G171900 Gorai.009G426600 Gorai.013G003200 Gorai.013G045800 Gorai.013G118500 Gorai.007G178800 Gorai.010G055300 Gorai.001G204100 Gorai.005G146400 Gorai.011G064300 Gorai.006G060200 Gorai.006G173300 Gorai.002G256500 Gorai.010G014300 Gorai.009G225200 Gorai.008G212700 Gorai.007G346000 Gorai.007G065700 Gorai.007G088600 Gorai.004G252900
Gorai.011G071100 Gorai.010G209000 Gorai.005G077900 Gorai.013G160800 Gorai.009G376000 Gorai.009G397200 Gorai.007G133900 Gorai.008G238200 Gorai.009G444500 Gorai.012G174500 Gorai.007G137400 Gorai.004G203900 Gorai.012G082900 Gorai.012G041800 Gorai.010G067900 Gorai.005G231500 Gorai.011G240600 Gorai.010G009600 Gorai.013G148900 Gorai.013G265900 Gorai.001G015500 Gorai.005G161000 Gorai.006G043300 Gorai.001G001900 Gorai.011G165500
Gorai.009G205600 Gorai.002G064000 Gorai.008G118000 Gorai.007G137500 Gorai.004G270600 Gorai.001G023200 Gorai.009G292000 Gorai.007G024300 Gorai.011G094000 Gorai.011G043200 Gorai.N019600 Gorai.011G171700 Gorai.007G242600 Gorai.011G125800 Gorai.009G046500 Gorai.009G345400 Gorai.007G075700 Gorai.006G111900 Gorai.013G035200 Gorai.009G175000 Gorai.001G264500 Gorai.013G018900 Gorai.008G015200 Gorai.010G216200 Gorai.006G179500
Gorai.009G078600 Gorai.008G117200 Gorai.004G133700 Gorai.005G133200 Gorai.007G037200 Gorai.009G089300 Gorai.004G274400 Gorai.005G212100 Gorai.011G229900 Gorai.001G233600 Gorai.007G157100 Gorai.007G361100 Gorai.008G266500 Gorai.007G044200 Gorai.012G160900 Gorai.002G178400 Gorai.007G140700 Gorai.009G407900 Gorai.003G081800 Gorai.013G030000 Gorai.004G213000 Gorai.005G000300 Gorai.008G186700 Gorai.002G226700 Gorai.006G081800
Gorai.008G082600 Gorai.003G145400 Gorai.005G017900 Gorai.009G391600 Gorai.012G143400 Gorai.012G068500 Gorai.008G099500 Gorai.005G252100 Gorai.004G286600 Gorai.007G321700 Gorai.013G263600 Gorai.006G234500 Gorai.009G295900 Gorai.002G067400 Gorai.003G151700 Gorai.013G267900 Gorai.012G150700 Gorai.005G245900 Gorai.008G204500 Gorai.013G014400 Gorai.008G020900 Gorai.005G004700 Gorai.008G253500 Gorai.002G081300 Gorai.003G093000
Gorai.007G201100 Gorai.009G234700 Gorai.007G360100 Gorai.003G128800 Gorai.003G103100 Gorai.008G067800 Gorai.007G252000 Gorai.008G092000 Gorai.006G113100 Gorai.009G360000 Gorai.006G164600 Gorai.012G112600 Gorai.013G188800 Gorai.007G073700 Gorai.006G265400 Gorai.009G301600 Gorai.010G128400 Gorai.008G155800 Gorai.002G116800 Gorai.002G005900 Gorai.011G182600 Gorai.007G110100 Gorai.013G116900 Gorai.012G183100 Gorai.002G021600
Gorai.012G010100 Gorai.003G133200 Gorai.003G160000 Gorai.001G133700 Gorai.007G219600 Gorai.010G073400 Gorai.003G072300 Gorai.012G090700 Gorai.010G116500 Gorai.001G012000 Gorai.006G232900 Gorai.009G056500 Gorai.012G098300 Gorai.013G104500 Gorai.010G230500 Gorai.012G057900 Gorai.004G291600 Gorai.012G150600 Gorai.006G010100 Gorai.007G371200 Gorai.006G176500 Gorai.011G205500 Gorai.004G177700 Gorai.009G397700 Gorai.001G190000
Gorai.006G240300 Gorai.005G154400 Gorai.006G130100 Gorai.010G204400 Gorai.007G077600 Gorai.006G207400 Gorai.009G124400 Gorai.011G231800 Gorai.005G174400 Gorai.005G110400 Gorai.010G108600 Gorai.008G242300 Gorai.004G182500 Gorai.004G175200 Gorai.001G242100 Gorai.005G030800 Gorai.004G263900 Gorai.007G130600 Gorai.006G097700 Gorai.010G005100 Gorai.007G252100 Gorai.001G133500 Gorai.011G200900 Gorai.011G029600 Gorai.004G080100
Gorai.006G024800 Gorai.003G175000 Gorai.007G086200 Gorai.008G145300 Gorai.008G298000 Gorai.011G136400 Gorai.001G003300 Gorai.007G310300 Gorai.002G030900 Gorai.012G116900 Gorai.004G087700 Gorai.012G174800 Gorai.005G227800 Gorai.008G167800 Gorai.013G102300 Gorai.003G098800 Gorai.001G130300 Gorai.006G104300 Gorai.003G131300 Gorai.009G022900 Gorai.010G082400 Gorai.009G385200 Gorai.013G216700 Gorai.002G110800 Gorai.011G111000
Gorai.004G190700 Gorai.009G431100 Gorai.013G236100 Gorai.012G099500 Gorai.011G228000 Gorai.012G171700 Gorai.008G212900 Gorai.007G367600 Gorai.002G220600 Gorai.008G297000 Gorai.006G163000 Gorai.004G054900 Gorai.002G025600 Gorai.013G221600 Gorai.007G252800 Gorai.004G186000 Gorai.009G161000 Gorai.013G197600 Gorai.013G107600 Gorai.007G084500 Gorai.006G255900 Gorai.004G286200 Gorai.006G198000 Gorai.002G108200 Gorai.012G167500
Gorai.013G097800 Gorai.008G201200 Gorai.001G043100 Gorai.005G215000 Gorai.009G001200 Gorai.002G015700 Gorai.009G416700 Gorai.008G261700 Gorai.009G190700 Gorai.006G238000 Gorai.013G213500 Gorai.007G213800 Gorai.005G132900 Gorai.001G107500 Gorai.004G064100 Gorai.008G258600 Gorai.005G017100 Gorai.013G110300 Gorai.004G220600 Gorai.013G112900 Gorai.001G052200 Gorai.007G271600 Gorai.008G120700 Gorai.013G033800 Gorai.013G200300
Gorai.002G244300 Gorai.008G141700 Gorai.012G059000 Gorai.011G092900 Gorai.007G219800 Gorai.011G058200 Gorai.007G020500 Gorai.010G180500 Gorai.001G151700 Gorai.005G214300 Gorai.007G304900 Gorai.011G086300 Gorai.006G111400 Gorai.009G206400 Gorai.008G112500 Gorai.002G100900 Gorai.011G217700 Gorai.009G322900 Gorai.006G098100 Gorai.001G214100 Gorai.012G106800 Gorai.006G137800 Gorai.001G205600 Gorai.003G114100 Gorai.011G119100
Gorai.007G120000 Gorai.013G050600 Gorai.007G187900 Gorai.001G164200 Gorai.003G065000 Gorai.006G096000 Gorai.013G172200 Gorai.009G437000 Gorai.007G059600 Gorai.005G203000 Gorai.013G267100 Gorai.009G067000 Gorai.011G080100 Gorai.003G027000 Gorai.010G166100 Gorai.012G085700 Gorai.007G148500 Gorai.001G008600 Gorai.009G311200 Gorai.003G072800 Gorai.013G095500 Gorai.007G284100 Gorai.007G163500 Gorai.009G123100 Gorai.008G273500
Gorai.010G067600 Gorai.001G184800 Gorai.004G023800 Gorai.010G018200 Gorai.009G132100 Gorai.004G203700 Gorai.006G218700 Gorai.003G116400 Gorai.011G240800 Gorai.001G127000 Gorai.008G233700 Gorai.009G431600 Gorai.001G124300 Gorai.009G384000 Gorai.001G108900 Gorai.009G128300 Gorai.011G146400 Gorai.013G095400 Gorai.N001200 Gorai.006G137000 Gorai.009G247600 Gorai.007G297400 Gorai.013G043500 Gorai.007G252500 Gorai.009G025600
Gorai.012G171200 Gorai.006G097300 Gorai.007G149900 Gorai.007G112500 Gorai.005G107100 Gorai.011G230900 Gorai.009G258000 Gorai.002G197700 Gorai.005G258300 Gorai.001G000800 Gorai.012G040400 Gorai.007G109900 Gorai.005G011400 Gorai.013G123500 Gorai.008G142700 Gorai.012G113400 Gorai.006G044200 Gorai.010G207400 Gorai.011G020800 Gorai.009G139900 Gorai.001G102700 Gorai.013G124900 Gorai.004G053100 Gorai.003G069000 Gorai.007G373000
Gorai.002G187100 Gorai.003G082900 Gorai.004G070200 Gorai.005G064900 Gorai.008G021000 Gorai.007G142800 Gorai.001G171600 Gorai.009G425200 Gorai.012G049600 Gorai.009G154100 Gorai.009G197500 Gorai.007G229200 Gorai.012G083600 Gorai.005G224200 Gorai.011G203000 Gorai.009G341000 Gorai.005G064200 Gorai.009G072400 Gorai.013G203300 Gorai.006G181000 Gorai.006G169200 Gorai.004G276400 Gorai.013G141800 Gorai.011G066400 Gorai.002G214900
Gorai.002G001500 Gorai.005G222200 Gorai.009G053500 Gorai.006G147500 Gorai.010G102700 Gorai.006G048600 Gorai.003G071900 Gorai.004G150900 Gorai.013G254100 Gorai.011G182900 Gorai.013G110900 Gorai.007G217800 Gorai.003G182200 Gorai.008G092500 Gorai.009G183100 Gorai.009G269200 Gorai.002G214800 Gorai.003G149700 Gorai.005G260700 Gorai.013G002000 Gorai.004G072400 Gorai.007G102500 Gorai.009G294400 Gorai.007G285400 Gorai.007G287500
Gorai.007G175500 Gorai.011G266600 Gorai.010G020500 Gorai.007G252700 Gorai.005G197800 Gorai.009G432600 Gorai.002G081800 Gorai.004G133000 Gorai.006G215400 Gorai.007G195900 Gorai.002G256200 Gorai.009G102500 Gorai.010G001100 Gorai.007G364700 Gorai.009G326400 Gorai.011G122500 Gorai.001G256100 Gorai.005G214200 Gorai.002G089900 Gorai.004G015600 Gorai.009G374700 Gorai.007G312000 Gorai.006G169800 Gorai.010G190200 Gorai.009G012400
Gorai.004G164900 Gorai.009G097100 Gorai.005G052400 Gorai.003G037500 Gorai.004G204800 Gorai.001G164900 Gorai.012G042400 Gorai.003G143900 Gorai.003G031700 Gorai.002G022800 Gorai.007G187400 Gorai.011G117000 Gorai.010G099800 Gorai.013G192200 Gorai.002G102600 Gorai.009G212900 Gorai.009G138600 Gorai.003G112000 Gorai.007G110900 Gorai.004G006900 Gorai.005G242900 Gorai.012G084200 Gorai.009G351100 Gorai.001G178000 Gorai.004G253700
Gorai.012G012400 Gorai.001G018000 Gorai.009G255400 Gorai.006G151800 Gorai.005G050500 Gorai.009G396300 Gorai.013G211600 Gorai.008G044400 Gorai.001G102600 Gorai.003G079900 Gorai.009G091500 Gorai.004G017400 Gorai.005G167300 Gorai.011G199800 Gorai.010G096100 Gorai.009G264900 Gorai.011G051300 Gorai.012G041500 Gorai.002G135000 Gorai.004G035600 Gorai.002G128600 Gorai.006G169500 Gorai.005G106800 Gorai.009G128100 Gorai.002G161800
Gorai.009G183900 Gorai.003G000800 Gorai.007G211300 Gorai.007G368900 Gorai.009G089800 Gorai.002G061800 Gorai.011G293400 Gorai.009G100400 Gorai.009G211100 Gorai.006G027400 Gorai.004G234200 Gorai.004G181000 Gorai.001G257800 Gorai.009G017800 Gorai.004G252400 Gorai.007G285200 Gorai.011G207200 Gorai.012G174600 Gorai.003G159700 Gorai.009G183800 Gorai.004G023600 Gorai.002G060200 Gorai.012G142200 Gorai.005G130200 Gorai.001G222200
Gorai.005G239300 Gorai.004G262900 Gorai.004G193000 Gorai.006G189300 Gorai.008G045400 Gorai.007G062600 Gorai.009G040900 Gorai.004G183300 Gorai.002G260300 Gorai.008G057600 Gorai.004G246800 Gorai.005G065100 Gorai.011G037100 Gorai.009G379200 Gorai.003G100400 Gorai.001G219200 Gorai.006G076100 Gorai.008G277000 Gorai.012G023400 Gorai.005G139200 Gorai.009G405700 Gorai.007G022300 Gorai.010G144100 Gorai.004G227200 Gorai.008G156200
Gorai.007G229100 Gorai.009G297100 Gorai.011G022800 Gorai.001G090000 Gorai.013G013900 Gorai.012G133500 Gorai.010G208400 Gorai.005G051300 Gorai.005G067200 Gorai.010G000800 Gorai.001G130400 Gorai.006G016200 Gorai.009G232000 Gorai.012G072200 Gorai.002G017500 Gorai.011G201600 Gorai.011G002900 Gorai.009G361700 Gorai.011G076200 Gorai.004G043800 Gorai.002G179200 Gorai.010G141200 Gorai.005G060500 Gorai.009G177700 Gorai.012G134000
Gorai.004G181300 Gorai.001G063700 Gorai.003G075800 Gorai.011G200000 Gorai.003G108800 Gorai.012G144100 Gorai.005G199200 Gorai.002G194100 Gorai.007G051600 Gorai.006G266300 Gorai.006G149600 Gorai.009G103600 Gorai.003G130500 Gorai.009G354600 Gorai.006G235200 Gorai.010G053500 Gorai.004G156900 Gorai.012G079400 Gorai.009G253000 Gorai.010G039200 Gorai.013G087200 Gorai.009G143900 Gorai.013G026700 Gorai.007G014200 Gorai.007G122100
Gorai.003G038800 Gorai.009G044500 Gorai.009G220600 Gorai.005G066600 Gorai.006G235900 Gorai.006G074200 Gorai.005G219900 Gorai.007G296800 Gorai.006G261400 Gorai.001G267900 Gorai.009G343300 Gorai.004G268900 Gorai.011G113900 Gorai.006G045500 Gorai.009G269300 Gorai.009G281500 Gorai.011G241000 Gorai.001G040900 Gorai.003G101700 Gorai.011G252800 Gorai.002G244200 Gorai.008G208800 Gorai.012G147200 Gorai.008G042000 Gorai.006G024500
Gorai.007G337200 Gorai.006G258000 Gorai.011G158500 Gorai.009G113700 Gorai.010G016300 Gorai.010G249200 Gorai.008G246100 Gorai.010G066300 Gorai.011G269200 Gorai.013G183100 Gorai.004G173600 Gorai.003G147900 Gorai.010G227600 Gorai.004G098800 Gorai.005G256100 Gorai.010G108800 Gorai.006G084400 Gorai.006G182300 Gorai.011G117500 Gorai.001G185000 Gorai.010G219100 Gorai.008G093100 Gorai.005G125900 Gorai.005G265400 Gorai.002G253300
Gorai.007G379000 Gorai.011G120800 Gorai.001G001200 Gorai.004G132700 Gorai.N011100 Gorai.001G221200 Gorai.006G066100 Gorai.011G090800 Gorai.009G222300 Gorai.011G121200 Gorai.007G091900 Gorai.004G240200 Gorai.008G170100 Gorai.003G069100 Gorai.007G119900 Gorai.007G253500 Gorai.011G242800 Gorai.003G073300 Gorai.005G262700 Gorai.012G117800 Gorai.011G242000 Gorai.009G174800 Gorai.009G281900 Gorai.009G148700 Gorai.005G266700
Gorai.007G179300 Gorai.003G047300 Gorai.007G146200 Gorai.008G280900 Gorai.010G086800 Gorai.011G184800 Gorai.010G112400 Gorai.003G036100 Gorai.002G230800 Gorai.007G215500 Gorai.013G181900 Gorai.013G057300 Gorai.009G383000 Gorai.010G055000 Gorai.001G156800 Gorai.001G267200 Gorai.002G234100 Gorai.009G117300 Gorai.005G042000 Gorai.004G169300 Gorai.008G287700 Gorai.013G011500 Gorai.001G238500 Gorai.009G220100 Gorai.008G253700
Gorai.007G109600 Gorai.001G083400 Gorai.011G240300 Gorai.007G034200 Gorai.011G290500 Gorai.012G132900 Gorai.009G075400 Gorai.009G241400 Gorai.013G137200 Gorai.004G051900 Gorai.001G206300 Gorai.008G045000 Gorai.001G061300 Gorai.005G120000 Gorai.002G169000 Gorai.005G213500 Gorai.008G248400 Gorai.002G042200 Gorai.009G175400 Gorai.007G240000 Gorai.001G271200 Gorai.010G237300 Gorai.009G343400 Gorai.001G267300 Gorai.006G017500
Gorai.008G188300 Gorai.007G166600 Gorai.012G050000 Gorai.004G100000 Gorai.009G190500 Gorai.010G133800 Gorai.008G148800 Gorai.005G207300 Gorai.006G258700 Gorai.009G040000 Gorai.013G224700 Gorai.005G041500 Gorai.001G185200 Gorai.011G180400 Gorai.010G176100 Gorai.005G143400 Gorai.008G040700 Gorai.010G227400 Gorai.004G104000 Gorai.005G116900 Gorai.009G165300 Gorai.002G031900 Gorai.002G215000 Gorai.011G282900 Gorai.011G026300
Gorai.006G002300 Gorai.007G078800 Gorai.005G134600 Gorai.004G034500 Gorai.008G063700 Gorai.013G220600 Gorai.007G287800 Gorai.004G084100 Gorai.005G209700 Gorai.009G380300 Gorai.005G171900 Gorai.008G214800 Gorai.007G282500 Gorai.008G240900 Gorai.002G207200 Gorai.009G327800 Gorai.010G227800 Gorai.011G172100 Gorai.004G013800 Gorai.004G242200 Gorai.009G411400 Gorai.011G255500 Gorai.002G075900 Gorai.013G210900 Gorai.010G207800
Gorai.005G017600 Gorai.002G177100 Gorai.007G015400 Gorai.008G127300 Gorai.002G173300 Gorai.007G298900 Gorai.011G081300 Gorai.009G038600 Gorai.010G065600 Gorai.001G241000 Gorai.007G336700 Gorai.009G402200 Gorai.012G024000 Gorai.001G002100 Gorai.009G112000 Gorai.002G051000 Gorai.006G126900 Gorai.001G059500 Gorai.012G120500 Gorai.004G023900 Gorai.007G312100 Gorai.009G438800 Gorai.006G081900 Gorai.013G011600 Gorai.006G191100
Gorai.002G071300 Gorai.010G011000 Gorai.002G198300 Gorai.011G191000 Gorai.002G053000 Gorai.006G246400 Gorai.001G010500 Gorai.007G357700 Gorai.009G237600 Gorai.004G016300 Gorai.011G037300 Gorai.013G228800 Gorai.005G073100 Gorai.003G063400 Gorai.010G256900 Gorai.013G111500 Gorai.005G053700 Gorai.006G056800 Gorai.010G186700 Gorai.013G169600 Gorai.007G152000 Gorai.001G194800 Gorai.008G160800 Gorai.007G066100 Gorai.003G144900
Gorai.010G112600 Gorai.010G255300 Gorai.011G204200 Gorai.012G023600 Gorai.009G072600 Gorai.006G175200 Gorai.004G041500 Gorai.005G181700 Gorai.005G263600 Gorai.002G134600 Gorai.007G234200 Gorai.009G101800 Gorai.009G069800 Gorai.007G330900 Gorai.001G240100 Gorai.005G063000 Gorai.001G024800 Gorai.009G289700 Gorai.007G373600 Gorai.001G243400 Gorai.001G256400 Gorai.007G232400 Gorai.004G163600 Gorai.008G027600 Gorai.008G120600
